Thiamine diphosphate biosynthesis in Deinococcus proteolyticus MRP

Class: Cofactor biosynthesis. Proteins placed by automatic annotation (unreviewed entries).

Sub-pathway: thiamine phosphate from 4-amino-2-methyl-5-diphosphomethylpyrimidine and 4-methyl-5-(2-phosphoethyl)-thiazole
Step 1 of 1: thiamine phosphate synthase (EC 2.5.1.3). Genes: thiE (Deipr_2076, F0RQ05)
  2-[(2R,5Z)-2-carboxy-4-methylthiazol-5(2H)-ylidene]ethyl phosphate + 4-amino-2-methyl-5-(diphosphooxymethyl)pyrimidine + 2 H(+) = thiamine phosphate + CO2 + diphosphate [RHEA:47844]
  4-methyl-5-(2-phosphooxyethyl)-thiazole + 4-amino-2-methyl-5-(diphosphooxymethyl)pyrimidine + H(+) = thiamine phosphate + diphosphate [RHEA:22328]
  2-(2-carboxy-4-methylthiazol-5-yl)ethyl phosphate + 4-amino-2-methyl-5-(diphosphooxymethyl)pyrimidine + 2 H(+) = thiamine phosphate + CO2 + diphosphate [RHEA:47848]

Not placed at a step:
Member: phosphomethylpyrimidine synthase (EC 4.1.99.17). Genes: thiC (Deipr_2077, F0RQ06)
  5-amino-1-(5-phospho-beta-D-ribosyl)imidazole + S-adenosyl-L-methionine = 4-amino-2-methyl-5-(phosphooxymethyl)pyrimidine + CO + 5'-deoxyadenosine + formate + L-methionine + 3 H(+) [RHEA:24840]
Member: thiazole synthase (EC 2.8.1.10). Genes: thiG (Deipr_2074, F0RQ03)
  [ThiS sulfur-carrier protein]-C-terminal-Gly-aminoethanethioate + 2-iminoacetate + 1-deoxy-D-xylulose 5-phosphate = [ThiS sulfur-carrier protein]-C-terminal Gly-Gly + 2-[(2R,5Z)-2-carboxy-4-methylthiazol-5(2H)-ylidene]ethyl phosphate + 2 H2O + H(+) [RHEA:26297]
